Pathway: Sulfur metabolism - Mycolicibacterium phlei
KEGG pathway mphl00920
Organism: Mycolicibacterium phlei (Prokaryotes > Bacteria > Actinomycetota > Mycolicibacterium)
The steps and any description are KEGG's general ones. This genome's genes are matched to them by orthology.
Only part of this genome's gene assignments is listed here.
Class: Metabolism > Energy metabolism

Sulfur is an essential element for life and the metabolism of organic sulfur compounds plays an important role in the global sulfur cycle. Sulfur occurs in various oxidation states ranging from +6 in sulfate to -2 in sulfide (H2S). Sulfate reduction can occur in both an energy consuming assimilatory pathway and an energy producing dissimilatory pathway. The assimilatory pathway, which is found in a wide range of organisms, produces reduced sulfur compounds for the biosynthesis of S-containing amino acids and does not lead to direct excretion of sulfide. In the dissimilatory pathway, which is restricted to obligatory anaerobic bacterial and archaeal lineages, sulfate (or sulfur) is the terminal electron acceptor of the respiratory chain producing large quantities of inorganic sulfide. Both pathways start from the activation of sulfate by reaction with ATP to form adenylyl sulfate (APS). In the assimilatory pathway APS is converted to 3'-phosphoadenylyl sulfate (PAPS) and then reduced to sulfite, and sulfite is further reduced to sulfide by the assimilatory sulfite reductase. In the dissimilatory pathway APS is directly reduced to sulfite, and sulfite is further reduced to sulfide by the dissimilatory sulfite reductase. The capacity for oxidation of sulfur is quite widespread among bacteria and archaea, comprising phototrophs and chemolithoautotrophs. The SOX (sulfur-oxidation) system is a well-known sulfur oxidation pathway and is found in both photosynthetic and non-photosynthetic sulfur-oxidizing bacteria. Green sulfur bacteria and purple sulfur bacteria carry out anoxygenic photosynthesis with reduced sulfur compounds such as sulfide and elemental sulfur, as well as thiosulfate (in some species with the SOX system), as the electron donor for photoautotrophic growth. In some chemolithoautotrophic sulfur oxidizers (such as Thiobacillus denitrificans), it has been suggested that dissimilatory sulfur reduction enzymes operate in the reverse direction, forming a sulfur oxidation pathway from sulfite to APS and then to sulfate.

## Assimilatory sulfate reduction, sulfate => H2S (module M00176, complete in this genome)
1. Sulfate <=> Adenylyl sulfate. ATP + Sulfate <=> Diphosphate + Adenylyl sulfate (R00529, EC 2.7.7.4). Catalysed by bifunctional enzyme CysN/CysC: cysNC (MPHLCCUG_03955); sulfate adenylyltransferase subunit 2: cysD (MPHLCCUG_03956).
2. Adenylyl sulfate => 3'-Phosphoadenylyl sulfate. ATP + Adenylyl sulfate <=> ADP + 3'-Phosphoadenylyl sulfate (R00509, EC 2.7.1.25). Catalysed by bifunctional enzyme CysN/CysC: cysNC.
3. 3'-Phosphoadenylyl sulfate => Sulfite. Thioredoxin + 3'-Phosphoadenylyl sulfate <=> Thioredoxin disulfide + Sulfite + Adenosine 3',5'-bisphosphate (R02021, EC 1.8.4.8). Catalysed by phosphoadenosine phosphosulfate reductase: cysH (MPHLCCUG_03501).
4. Sulfite <=> Hydrogen sulfide. Hydrogen sulfide + 3 NADP+ + 3 H2O <=> Sulfite + 3 NADPH + 3 H+ (R00858, EC 1.8.1.2). Catalysed by sulfite reductase (NADPH) flavoprotein alpha-component: narB (MPHLCCUG_03271). Alternatively: Hydrogen sulfide + 6 Oxidized ferredoxin + 3 H2O <=> Sulfite + 6 Reduced ferredoxin + 6 H+ (R00859, EC 1.8.7.1). Catalysed by sulfite reductase (ferredoxin): sir (MPHLCCUG_03500).

## Further reactions
  O-Acetyl-L-serine + Hydrogen sulfide => L-Cysteine. O-Acetyl-L-serine + Hydrogen sulfide <=> L-Cysteine + Acetate (R00897, EC 2.5.1.47). Catalysed by cysteine synthase: sbnA (MPHLCCUG_00384).
  3'-Phosphoadenylyl sulfate => Adenylyl sulfate. 3'-Phosphoadenylyl sulfate + H2O <=> Adenylyl sulfate + Orthophosphate (R00508, EC 3.1.3.7). Catalysed by 3'(2'), 5'-bisphosphate nucleotidase: cysQ_1 (MPHLCCUG_03254), cysQ_2 (MPHLCCUG_03954); bifunctional oligoribonuclease and PAP phosphatase NrnA: nrnA (MPHLCCUG_03198).
  O-Succinyl-L-homoserine + Hydrogen sulfide => Succinate + L-Homocysteine. O-Succinyl-L-homoserine + Hydrogen sulfide <=> L-Homocysteine + Succinate (R01288, EC 2.5.1.48, 2.5.1.-). Catalysed by cystathionine gamma-synthase: metB (MPHLCCUG_04261); O-succinylhomoserine sulfhydrylase: metZ (MPHLCCUG_04657).
  Hydrogen sulfide => Polysulfide. n Hydrogen sulfide + n Quinone <=> Polysulfide + n Hydroquinone (R10152, EC 1.8.5.4). Catalysed by sulfide:quinone oxidoreductase: fccB (MPHLCCUG_03504).
  Thiosulfate => Sulfite. Thiosulfate + Cyanide ion <=> Sulfite + Thiocyanate (R01931, EC 2.8.1.1). Catalysed by thiosulfate/3-mercaptopyruvate sulfurtransferase: MPHLCCUG_00711, sseA_1 (MPHLCCUG_01176).
  L-Homoserine => O-Succinyl-L-homoserine. Succinyl-CoA + L-Homoserine <=> CoA + O-Succinyl-L-homoserine (R01777, EC 2.3.1.46). Catalysed by homoserine O-acetyltransferase/O-succinyltransferase: metX_1 (MPHLCCUG_01102), metX_2 (MPHLCCUG_01489).
  Alkanesulfonate => Sulfite. Alkanesulfonate + Reduced FMN + Oxygen <=> Aldehyde + FMN + Sulfite + H2O (R07210, EC 1.14.14.5). Catalysed by FMN reductase: ssuE (MPHLCCUG_00918); alkanesulfonate monooxygenase: ssuD_2 (MPHLCCUG_01148), msuD_2 (MPHLCCUG_02571).
  Dimethyl sulfone => Methanesulfonic acid. Dimethyl sulfone + 2 Reduced FMN + 2 Oxygen <=> Methanesulfonic acid + Formaldehyde + 2 FMN + 2 H2O (R10203, EC 1.14.14.35). Catalysed by dimethylsulfone monooxygenase: msuD_1 (MPHLCCUG_00939).
  Methanesulfonic acid => Sulfite. Methanesulfonic acid + NADH + H+ + Oxygen <=> Formaldehyde + NAD+ + Sulfite + H2O (R09513, EC 1.14.13.111). Catalysed by toluene monooxygenase system ferredoxin subunit: tmoC (MPHLCCUG_04539).
  Methanesulfonic acid => Sulfite. Methanesulfonic acid + Reduced FMN + Oxygen <=> FMN + Sulfite + H2O + Formaldehyde (R10206, EC 1.14.14.34, 1.14.14.5). Catalysed by FMN reductase: ssuE; alkanesulfonate monooxygenase: ssuD_2, msuD_2.

## Other genes on the map
  cysA_2 (MPHLCCUG_03508): sulfate/thiosulfate transport system ATP-binding protein [K02045; EC 7.3.2.3]
  cysT (MPHLCCUG_03510): sulfate/thiosulfate transport system permease protein [K02046]
  cysW_2 (MPHLCCUG_03509): sulfate/thiosulfate transport system permease protein [K02047]
  tauB (MPHLCCUG_00085): taurine transport system ATP-binding protein [K10831; EC 7.6.2.7]
  tauA (MPHLCCUG_00084): taurine transport system substrate-binding protein [K15551]
  ssuC_1 (MPHLCCUG_00083): taurine transport system permease protein [K15552]
  ssuA_1 (MPHLCCUG_02949): sulfonate transport system substrate-binding protein [K15553]
  ssuA_3 (MPHLCCUG_04582): sulfonate transport system substrate-binding protein [K15553]
  ssuA_4 (MPHLCCUG_05098): sulfonate transport system substrate-binding protein [K15553]
  cmpB (MPHLCCUG_02948): sulfonate transport system permease protein [K15554]
  ssuC_3 (MPHLCCUG_04584): sulfonate transport system permease protein [K15554]
  ssuC_4 (MPHLCCUG_05099): sulfonate transport system permease protein [K15554]
  cmpC (MPHLCCUG_02947): sulfonate transport system ATP-binding protein [K15555; EC 7.6.2.14]
  ssuB_1 (MPHLCCUG_04583): sulfonate transport system ATP-binding protein [K15555; EC 7.6.2.14]
  ssuB_2 (MPHLCCUG_05097): sulfonate transport system ATP-binding protein [K15555; EC 7.6.2.14]
  sbpA (MPHLCCUG_03511): sulfate/thiosulfate transport system substrate-binding protein [K23163]

## Modules complete in this genome
  Assimilatory sulfate reduction, sulfate => H2S (M00176)
